Organism: Arabidopsis thaliana
Source: MapMan bin assignment (MapMan store resource 532)

Genes assigned to this bin (3):
- POR C (protochlorophyllide oxidoreductase C)
- PORA (protochlorophyllide oxidoreductase A)
- PORB (protochlorophyllide oxidoreductase B)

MapMan bin: Coenzyme metabolism > chlorophyll metabolism > chlorophyll biosynthesis > protochlorophyllide oxidoreductase (POR) activities > light-dependent POR
Identifier: 7.13.1.4.1
Parent bin: Coenzyme metabolism > chlorophyll metabolism > chlorophyll biosynthesis > protochlorophyllide oxidoreductase (POR) activities
